# Vesicle trafficking > post-Golgi trafficking > clathrin coated vesicle (CCV) machinery > CCV plasma membrane detachment

Organism: Brachypodium distachyon
Source: MapMan bin assignment (PLAZA 5.0)

Vesicle trafficking > post-Golgi trafficking > clathrin coated vesicle (CCV) machinery > CCV plasma membrane detachment > dynamin (DRP2) (3):
LOC100830643, Bradi3g36167, LOC100846078

Identifier: 22.3.1.9
Parent bin: Vesicle trafficking > post-Golgi trafficking > clathrin coated vesicle (CCV) machinery
Child terms with annotated genes: Vesicle trafficking > post-Golgi trafficking > clathrin coated vesicle (CCV) machinery > CCV plasma membrane detachment > dynamin (DRP2) (3)
